A KEGG organism pathway
Organism: Charadrius vociferus (killdeer) (Eukaryotes > Animals > Birds > other Neoaves)
The steps and any description are KEGG's general ones. This genome's genes are matched to them by orthology.

[Reaction sequence 1]
1) L-Glutamate => 4-Aminobutanoate. L-Glutamate <=> 4-Aminobutanoate + CO2 (R00261, EC 4.1.1.15). Catalysed by glutamate decarboxylase: GAD2 (104291345), 104285486, GAD1 (104294890).
2) 4-Aminobutanoate <=> Succinate semialdehyde. 4-Aminobutanoate + 2-Oxoglutarate <=> Succinate semialdehyde + L-Glutamate (R01648, EC 2.6.1.19). Catalysed by 4-aminobutyrate aminotransferase / (S)-3-amino-2-methylpropionate transaminase: ABAT (104284555).
3) Succinate semialdehyde => Succinate. Succinate semialdehyde + NAD+ + H2O <=> Succinate + NADH + H+ (R00713, EC 1.2.1.24). Catalysed by succinate-semialdehyde dehydrogenase: ALDH5A1 (104288420).

[Reaction sequence 2 (genes listed for only part of it)]
1) Acetyl-CoA <=> Acetoacetyl-CoA. 2 Acetyl-CoA <=> CoA + Acetoacetyl-CoA (R00238, EC 2.3.1.9). Catalysed by acetyl-CoA C-acetyltransferase: ACAT1 (104291663), ACAT2 (104295740).
2) Acetoacetyl-CoA + Acetyl-CoA => (S)-3-Hydroxy-3-methylglutaryl-CoA. (S)-3-Hydroxy-3-methylglutaryl-CoA + CoA <=> Acetyl-CoA + H2O + Acetoacetyl-CoA (R01978, EC 2.3.3.10). Catalysed by hydroxymethylglutaryl-CoA synthase: 104290440, HMGCS2 (104293317), HMGCS1 (104294566).
3) (S)-3-Hydroxy-3-methylglutaryl-CoA => Acetoacetate + Acetyl-CoA. (S)-3-Hydroxy-3-methylglutaryl-CoA <=> Acetyl-CoA + Acetoacetate (R01360, EC 4.1.3.4). Catalysed by hydroxymethylglutaryl-CoA lyase: HMGCL (104283956), HMGCLL1 (104281793).
4) Acetoacetate <=> (R)-3-Hydroxybutanoate. (R)-3-Hydroxybutanoate + NAD+ <=> Acetoacetate + NADH + H+ (R01361, EC 1.1.1.30). Catalysed by 3-hydroxybutyrate dehydrogenase: BDH1 (104284986), 104285040.
5) From the product of step 3: Acetoacetate => Acetone. Reaction R01366. No gene is listed for this step.

[Further reactions]
Acetoacetate <=> Acetoacetyl-CoA. Succinyl-CoA + Acetoacetate <=> Succinate + Acetoacetyl-CoA (R00410, EC 2.8.3.5). Catalysed by 3-oxoacid CoA-transferase: OXCT1 (104295002).
Acetoacetate => Acetoacetyl-CoA. ATP + Acetoacetate + CoA <=> AMP + Diphosphate + Acetoacetyl-CoA (R01357, EC 6.2.1.16). Catalysed by acetoacetyl-CoA synthetase: AACS (104282175).
Butanoyl-CoA => Crotonoyl-CoA. Butanoyl-CoA + FAD <=> FADH2 + Crotonoyl-CoA (R01175, EC 1.3.8.1). Catalysed by butyryl-CoA dehydrogenase: ACADS (104289620).
Butanoic acid => Butanoyl-CoA. ATP + Butanoic acid + CoA <=> AMP + Diphosphate + Butanoyl-CoA (R01176, EC 6.2.1.2). Catalysed by medium-chain acyl-CoA synthetase: 104287823, 104287824, 104287825, 104287826.
Crotonoyl-CoA <=> (S)-3-Hydroxybutanoyl-CoA. (S)-3-Hydroxybutanoyl-CoA <=> Crotonoyl-CoA + H2O (R03026, EC 4.2.1.17). Catalysed by enoyl-CoA hydratase: ECHS1 (104283523); enoyl-CoA hydratase / 3-hydroxyacyl-CoA dehydrogenase / 3,2-trans-enoyl-CoA isomerase: EHHADH (104288562); enoyl-CoA hydratase / long-chain 3-hydroxyacyl-CoA dehydrogenase: HADHA (104291167).
(S)-3-Hydroxybutanoyl-CoA <=> Acetoacetyl-CoA. (S)-3-Hydroxybutanoyl-CoA + NAD+ <=> Acetoacetyl-CoA + NADH + H+ (R01975, EC 1.1.1.35). Catalysed by 3-hydroxyacyl-CoA dehydrogenase: HADH (104286876); enoyl-CoA hydratase / 3-hydroxyacyl-CoA dehydrogenase / 3,2-trans-enoyl-CoA isomerase: EHHADH.
2-Oxoglutarate => 2-Hydroxyglutarate. 2-Hydroxyglutarate + FAD <=> 2-Oxoglutarate + FADH2 (R03534, EC 1.1.99.2). Catalysed by 2-hydroxyglutarate dehydrogenase: L2HGDH (104294338).

The pathway described above: Butanoate metabolism - Charadrius vociferus (killdeer)
KEGG pathway cvf00650
Class: Metabolism > Carbohydrate metabolism

[Modules complete in this genome]
GABA (gamma-Aminobutyrate) shunt (M00027)
